Lipid metabolism > glycerolipid biosynthesis > phosphatidylethanolamine > mitochondrial phosphatidylserine decarboxylation pathway > membrane juxtaposition-dependent route > MICOS complex > component Mic10
Setaria italica, MapMan bin assignment (PLAZA 5.0)

Identifier: 5.2.4.3.2.1.2
Parent bin: Lipid metabolism > glycerolipid biosynthesis > phosphatidylethanolamine > mitochondrial phosphatidylserine decarboxylation pathway > membrane juxtaposition-dependent route > MICOS complex

Genes assigned to this bin (1):
- Seita.9G017900
